γ-glutamyl cycle

Organism: Nelumbo nucifera
Source: SacredlotusCyc enzyme list, placed on PMN pathways by enzyme name (computationally predicted pathway/genome database)

Reactions in order:
1. L-cysteinylglycine + H2O => L-cysteine + glycine (EC 3.4.13.18; RXN-6622)
   no enzyme is linked to this step in the database
   follows step 5
2. 5-oxo-L-proline + 2 H2O + ATP => H+ + L-glutamate + phosphate + ADP (EC 3.5.2.9; 5-OXOPROLINASE-ATP-HYDROLYSING-RXN)
   enzyme: 5-oxoprolinase, encoded by LOC104599210
   follows step 6
[glutathione biosynthesis]
3. L-glutamate + L-cysteine + ATP => γ-L-glutamyl-L-cysteine + ADP + phosphate + H+ (EC 6.3.2.2; GLUTCYSLIG-RXN)
   no enzyme is linked to this step in the database
4. glycine + γ-L-glutamyl-L-cysteine + ATP => glutathione + ADP + phosphate + H+ (EC 6.3.2.3; GLUTATHIONE-SYN-RXN)
   enzyme: glutathione synthetase, encoded by LOC104596385, LOC104596386, LOC104590779
5. glutathione + a proteinogenic amino acid => an α-(γ-L-glutamyl)-L-amino acid + L-cysteinylglycine (EC 2.3.2.2; RXN-6601)
   enzyme: gamma-glutamyltranspeptidase, encoded by LOC104593113, LOC104600041, LOC104588242
6. an α-(γ-L-glutamyl)-L-amino acid => an L-amino acid + 5-oxo-L-proline (EC 4.3.2.9; GAMMA-GLUTAMYLCYCLOTRANSFERASE-RXN)
   no enzyme is linked to this step in the database

Genes (7): LOC104599210, LOC104596385, LOC104596386, LOC104590779, LOC104593113, LOC104600041, LOC104588242

Identifier: PWY-4041
Synonyms: glutathione metabolism
Pathway class: Reductant Biosynthesis
Sub-pathways: glutathione biosynthesis
Evidence in the reference record: computational

Summary (from the reference record of this pathway):
General background: The γ-glutamyl cycle has long been regarded as a glutathione-dependent amino acid transport system across membranes into cells such as L-cysteine, L-methionine, and L-glutamine [PMID 5274454]. Others have considered the cycle as a producer of extracellular signals, i.e. gamma-glutamyl amino acids, that are converted, for example to 5-oxoproline, which activates uptake and/or metabolism of amino acids [PMID 2575355]. In either case it has been demonstrated that the γ-glutamyl cycle links the intracellular glutathione biosynthesis and the consumption of glutathione, which represents the major thiol and reductant in eukaryotic organisms. About the pathway: The first step in the cycle comprises the formation of γ-glutamyl amino acids by cleaving the γ-peptide bond between glutamate and cysteine. The enzyme(s), i.e. γ-glutamyltransferase (GGT - syn. γ-glutamyl transpeptidase, EC 2.3.2.2) has been identified and partially characterized in Arabidopsis thaliana. It has been shown that the two identified genes encoding GGT are differentially expressed indicating variant functions in special tissues [PMID 17316175]. The following steps catalyzed by γ-glutamylcyclotransferase and 5-oxoprolinase producing 5-oxoproline and L-glutamate, respectively. Those enzymes have not yet been characterized in Arabidopsis, but have been shown to be present in plants [PMID 9601076] [PMID 7445678] [PMID 16660609] [PMID 11302195]. The final steps to close the cycle are carried out by glutamate-cysteine ligase and glutathione-synthase. The formation of the amide linkage between cycsteine and glutamate is catalyzed by the glutamate-cysteine ligase; the reaction has been regarded as rate-limiting step in the formation of glutathione and was characterized in Arabidopsis thaliana [PMID 1112810] [PMID 7937837]. Glutathione synthetase is a physiological dimer and catalyzes the ATP-dependent conversion of L-γ-glutamylcysteine to glutathione. The enzyme has been found and characterized in Arabidopsis confirming its molecular function by recombinant expressed protein and functional complementation of glutathione synthase deficient heterologous organisms [PMID 8612643] [PMID 8914526] [PMID 15302873].
